Organism: Coffea canephora
Source: MapMan bin assignment (PLAZA 5.0)

Zeaxanthin epoxidase (1):
Cc07_g06010

Neoxanthin synthase (1):
Cc07_g08830

Neoxanthin cofactor (1):
Cc11_g15130

Neoxanthin cleavage protein (2):
Cc03_g07270, Cc05_g10210

Xanthoxin oxidase (1):
Cc04_g04690

Xanthoxin oxidase molybdopterin sulfurase (1):
Cc05_g16200

Aldehyde oxidase (8):
Cc00_g06140 Cc00_g06160 Cc00_g06170 Cc00_g06180 Cc01_g08420 Cc01_g08430 Cc01_g08440 Cc04_g10220

MapMan bin: Phytohormone action > abscisic acid > biosynthesis
Identifier: 11.1.1
Parent bin: Phytohormone action > abscisic acid
Child terms with annotated genes: Phytohormone action > abscisic acid > biosynthesis > zeaxanthin epoxidase (ABA1) (1); Phytohormone action > abscisic acid > biosynthesis > neoxanthin synthase (ABA4) (1); Phytohormone action > abscisic acid > biosynthesis > neoxanthin biosynthesis cofactor (NXD1) (1); Phytohormone action > abscisic acid > biosynthesis > neoxanthin cleavage protein (2); Phytohormone action > abscisic acid > biosynthesis > xanthoxin oxidase (ABA2) (1); Phytohormone action > abscisic acid > biosynthesis > xanthoxin oxidase molybdopterin sulfurase (ABA3) (1); Phytohormone action > abscisic acid > biosynthesis > abscisic aldehyde oxidase (8)
